A KEGG organism pathway
Organism: Belliella baltica (Prokaryotes > Bacteria > Bacteroidota > Belliella)
Genes are placed on KEGG's reference pathway by orthology. The organism may not use every step.

[Reaction sequence 1]
1) alpha-D-Glucose => alpha-D-Glucose 6-phosphate. ATP + alpha-D-Glucose <=> ADP + alpha-D-Glucose 6-phosphate (R01786, EC 2.7.1.2). Catalysed by glucokinase: Belba_2926, Belba_3254. Alternatively: Polyphosphate + alpha-D-Glucose <=> Polyphosphate + alpha-D-Glucose 6-phosphate (R02189, EC 2.7.1.63). Catalysed by polyphosphate glucokinase: Belba_2874.
2) alpha-D-Glucose 6-phosphate <=> D-Fructose 6-phosphate (R13199, EC 5.3.1.9). Catalysed by glucose-6-phosphate isomerase: Belba_2360.
3) D-Fructose 6-phosphate => D-Fructose 1,6-bisphosphate. ATP + D-Fructose 6-phosphate <=> ADP + D-Fructose 1,6-bisphosphate (R00756, EC 2.7.1.11). Catalysed by 6-phosphofructokinase 1: Belba_3374, Belba_3340; ATP-dependent phosphofructokinase / diphosphate-dependent phosphofructokinase: Belba_2616.
4) D-Fructose 1,6-bisphosphate <=> Glycerone phosphate + D-Glyceraldehyde 3-phosphate (R01068, EC 4.1.2.13). Catalysed by fructose-bisphosphate aldolase, class II: Belba_3342.
5) Glycerone phosphate <=> D-Glyceraldehyde 3-phosphate. D-Glyceraldehyde 3-phosphate <=> Glycerone phosphate (R01015, EC 5.3.1.1). Catalysed by triosephosphate isomerase (TIM): Belba_1070.
6) D-Glyceraldehyde 3-phosphate <=> 3-Phospho-D-glyceroyl phosphate. D-Glyceraldehyde 3-phosphate + Orthophosphate + NAD+ <=> 3-Phospho-D-glyceroyl phosphate + NADH + H+ (R01061, EC 1.2.1.12). Catalysed by glyceraldehyde 3-phosphate dehydrogenase (phosphorylating): Belba_2800, Belba_3851.
7) 3-Phospho-D-glyceroyl phosphate <=> 3-Phospho-D-glycerate. ATP + 3-Phospho-D-glycerate <=> ADP + 3-Phospho-D-glyceroyl phosphate (R01512, EC 2.7.2.3). Catalysed by phosphoglycerate kinase: Belba_0373.
8) 3-Phospho-D-glycerate <=> 2-Phospho-D-glycerate. 2-Phospho-D-glycerate <=> 3-Phospho-D-glycerate (R01518, EC 5.4.2.12). Catalysed by 2,3-bisphosphoglycerate-independent phosphoglycerate mutase: Belba_1164.
9) 2-Phospho-D-glycerate <=> Phosphoenolpyruvate. 2-Phospho-D-glycerate <=> Phosphoenolpyruvate + H2O (R00658, EC 4.2.1.11). Catalysed by enolase 1/2/3: Belba_1739.
10) Phosphoenolpyruvate => Pyruvate. ATP + Pyruvate <=> ADP + Phosphoenolpyruvate (R00200, EC 2.7.1.40). Catalysed by pyruvate kinase: Belba_3382.

[Reaction sequence 2]
1) Oxaloacetate => Phosphoenolpyruvate. ATP + Oxaloacetate <=> ADP + Phosphoenolpyruvate + CO2 (R00341, EC 4.1.1.49). Catalysed by phosphoenolpyruvate carboxykinase (ATP): Belba_2455.
2) Phosphoenolpyruvate <=> 2-Phospho-D-glycerate. Reaction R00658 (Belba_1739), as in step 9 of reaction sequence 1.
3) 2-Phospho-D-glycerate <=> 3-Phospho-D-glycerate. Reaction R01518 (Belba_1164), as in step 8 of reaction sequence 1.
4) 3-Phospho-D-glycerate <=> 3-Phospho-D-glyceroyl phosphate. Reaction R01512 (Belba_0373), as in step 7 of reaction sequence 1.
5) 3-Phospho-D-glyceroyl phosphate <=> D-Glyceraldehyde 3-phosphate. Reaction R01061 (Belba_2800, Belba_3851), as in step 6 of reaction sequence 1.
6) D-Glyceraldehyde 3-phosphate <=> Glycerone phosphate. Reaction R01015 (Belba_1070), as in step 5 of reaction sequence 1.
7) Glycerone phosphate + D-Glyceraldehyde 3-phosphate <=> D-Fructose 1,6-bisphosphate. Reaction R01068 (Belba_3342), as in step 4 of reaction sequence 1.
8) D-Fructose 1,6-bisphosphate => D-Fructose 6-phosphate. D-Fructose 1,6-bisphosphate + H2O <=> D-Fructose 6-phosphate + Orthophosphate (R00762, EC 3.1.3.11). Catalysed by fructose-1,6-bisphosphatase I: Belba_1602.

[Reaction sequence 3]
1) Pyruvate + Thiamin diphosphate => 2-(alpha-Hydroxyethyl)thiamine diphosphate. Pyruvate + Thiamin diphosphate <=> 2-(alpha-Hydroxyethyl)thiamine diphosphate + CO2 (R00014, EC 1.2.4.1). Catalysed by pyruvate dehydrogenase E1 component subunit alpha: Belba_1154; pyruvate dehydrogenase E1 component subunit beta: Belba_0058.
2) 2-(alpha-Hydroxyethyl)thiamine diphosphate + Enzyme N6-(lipoyl)lysine <=> [Dihydrolipoyllysine-residue acetyltransferase] S-acetyldihydrolipoyllysine + Thiamin diphosphate (R03270, EC 1.2.4.1). Catalysed by pyruvate dehydrogenase E1 component subunit alpha: Belba_1154; pyruvate dehydrogenase E1 component subunit beta: Belba_0058.
3) [Dihydrolipoyllysine-residue acetyltransferase] S-acetyldihydrolipoyllysine <=> Acetyl-CoA + Enzyme N6-(dihydrolipoyl)lysine. Acetyl-CoA + Enzyme N6-(dihydrolipoyl)lysine <=> CoA + [Dihydrolipoyllysine-residue acetyltransferase] S-acetyldihydrolipoyllysine (R02569, EC 2.3.1.12). Catalysed by pyruvate dehydrogenase E2 component (dihydrolipoyllysine-residue acetyltransferase): Belba_2265.
  Alternative to steps 1-3: Pyruvate => Acetyl-CoA. Pyruvate + CoA + NAD+ <=> Acetyl-CoA + CO2 + NADH + H+ (R00209, EC 1.2.1.104). Catalysed by pyruvate dehydrogenase E1 component subunit alpha: Belba_1154; pyruvate dehydrogenase E1 component subunit beta: Belba_0058; dihydrolipoyl dehydrogenase: Belba_1343, Belba_1843; pyruvate dehydrogenase E2 component (dihydrolipoyllysine-residue acetyltransferase): Belba_2265.
4) Enzyme N6-(dihydrolipoyl)lysine <=> Enzyme N6-(lipoyl)lysine. Enzyme N6-(dihydrolipoyl)lysine + NAD+ <=> Enzyme N6-(lipoyl)lysine + NADH + H+ (R07618, EC 1.8.1.4). Catalysed by dihydrolipoyl dehydrogenase: Belba_1343, Belba_1843.

[Further reactions]
  alpha-D-Glucose <=> beta-D-Glucose (R01602, EC 5.1.3.3). Catalysed by aldose 1-epimerase: Belba_1761, Belba_0322.
  beta-D-Glucose => beta-D-Glucose 6-phosphate. ATP + beta-D-Glucose <=> ADP + beta-D-Glucose 6-phosphate (R01600, EC 2.7.1.2). Catalysed by glucokinase: Belba_2926, Belba_3254.
  beta-D-Glucose => beta-D-Glucose 6-phosphate. Polyphosphate + beta-D-Glucose <=> Polyphosphate + beta-D-Glucose 6-phosphate (R02187, EC 2.7.1.63). Catalysed by polyphosphate glucokinase: Belba_2874.
  alpha-D-Glucose 6-phosphate <=> beta-D-Glucose 6-phosphate (R02739, EC 5.3.1.9). Catalysed by glucose-6-phosphate isomerase: Belba_2360.
  alpha-D-Glucose 6-phosphate <=> beta-D-Fructose 6-phosphate (R02740, EC 5.3.1.9). Catalysed by glucose-6-phosphate isomerase: Belba_2360.
  D-Fructose 6-phosphate <=> D-Fructose 1,6-bisphosphate. Diphosphate + D-Fructose 6-phosphate <=> Orthophosphate + D-Fructose 1,6-bisphosphate (R00764, EC 2.7.1.90). Catalysed by ATP-dependent phosphofructokinase / diphosphate-dependent phosphofructokinase: Belba_2616.
  Acetate => Acetyl-CoA. ATP + Acetate + CoA <=> AMP + Diphosphate + Acetyl-CoA (R00235, EC 6.2.1.1). Catalysed by acetyl-CoA synthetase: Belba_1210.
  Acetaldehyde <=> Acetate. Acetaldehyde + NAD+ + H2O <=> Acetate + NADH + H+ (R00710, EC 1.2.1.3). Catalysed by aldehyde dehydrogenase (NAD+): Belba_1387.
  Acetaldehyde <=> Acetate. Acetaldehyde + NADP+ + H2O <=> Acetate + NADPH + H+ (R00711, EC 1.2.1.-). Catalysed by aldehyde dehydrogenase: Belba_0071.
  Ethanol <=> Acetaldehyde. Ethanol + NADP+ <=> Acetaldehyde + NADPH + H+ (R00746, EC 1.1.1.2). Catalysed by alcohol dehydrogenase (NADP+): Belba_2903.
  D-Glucose 1-phosphate => alpha-D-Glucose. D-Glucose 1-phosphate + H2O <=> alpha-D-Glucose + Orthophosphate (R00947, EC 3.1.3.10). Catalysed by glucose-1-phosphatase: Belba_3363.
  D-Glucose 1-phosphate <=> alpha-D-Glucose 6-phosphate (R00959, EC 5.4.2.2). Catalysed by phosphoglucomutase: Belba_2901.

This pathway is Glycolysis / Gluconeogenesis - Belliella baltica.
KEGG pathway bbd00010
Class: Metabolism > Carbohydrate metabolism

[Modules complete in this genome]
  Glycolysis, core module involving three-carbon compounds (M00002)
  Gluconeogenesis, oxaloacetate => fructose-6P (M00003)
  Glycolysis (Embden-Meyerhof pathway), glucose => pyruvate (M00001)
  Pyruvate oxidation, pyruvate => acetyl-CoA (M00307)
